Pathway: Glycolysis / Gluconeogenesis - Mycobacteroides chelonae
KEGG pathway mche00010
Organism: Mycobacteroides chelonae (Prokaryotes > Bacteria > Actinomycetota > Mycobacteroides)
The steps and any description are KEGG's general ones. This genome's genes are matched to them by orthology.
Only part of this genome's gene assignments is listed here.
Class: Metabolism > Carbohydrate metabolism

Glycolysis is the process of converting glucose into pyruvate and generating small amounts of ATP (energy) and NADH (reducing power). It is a central pathway that produces important precursor metabolites: six-carbon compounds of glucose-6P and fructose-6P and three-carbon compounds of glycerone-P, glyceraldehyde-3P, glycerate-3P, phosphoenolpyruvate, and pyruvate. Acetyl-CoA, another important precursor metabolite, is produced by oxidative decarboxylation of pyruvate. When the enzyme genes of this pathway are examined in completely sequenced genomes, the reaction steps of three-carbon compounds from glycerone-P to pyruvate form a conserved core module, which is found in almost all organisms and which sometimes contains operon structures in bacterial genomes. Gluconeogenesis is a synthesis pathway of glucose from noncarbohydrate precursors. It is essentially a reversal of glycolysis with minor variations of alternative paths.

Gluconeogenesis, oxaloacetate => fructose-6P (module M00003, complete in this genome)
(1) Oxaloacetate => Phosphoenolpyruvate. Reaction R00431 or R00726 or R00341.
(2) Phosphoenolpyruvate <=> 2-Phospho-D-glycerate. Reaction R00658.
(3) 2-Phospho-D-glycerate <=> 3-Phospho-D-glycerate (R01518, EC 5.4.2.11). Catalysed by 2,3-bisphosphoglycerate-dependent phosphoglycerate mutase: gpmA (BB28_20855).
(4) 3-Phospho-D-glycerate <=> 3-Phospho-D-glyceroyl phosphate. ATP + 3-Phospho-D-glycerate <=> ADP + 3-Phospho-D-glyceroyl phosphate (R01512, EC 2.7.2.3). Catalysed by phosphoglycerate kinase: pgk (BB28_13855).
(5) 3-Phospho-D-glyceroyl phosphate <=> D-Glyceraldehyde 3-phosphate. D-Glyceraldehyde 3-phosphate + Orthophosphate + NAD+ <=> 3-Phospho-D-glyceroyl phosphate + NADH + H+ (R01061, EC 1.2.1.12). Catalysed by glyceraldehyde 3-phosphate dehydrogenase (phosphorylating): BB28_13860.
(6) D-Glyceraldehyde 3-phosphate <=> Glycerone phosphate (R01015, EC 5.3.1.1). Catalysed by triosephosphate isomerase (TIM): BB28_13850.
(7) Glycerone phosphate + D-Glyceraldehyde 3-phosphate <=> D-Fructose 1,6-bisphosphate. D-Fructose 1,6-bisphosphate <=> Glycerone phosphate + D-Glyceraldehyde 3-phosphate (R01068, EC 4.1.2.13). Catalysed by fructose-bisphosphate aldolase, class II: BB28_21940.
(8) D-Fructose 1,6-bisphosphate => D-Fructose 6-phosphate. D-Fructose 1,6-bisphosphate + H2O <=> D-Fructose 6-phosphate + Orthophosphate (R00762, EC 3.1.3.11). Catalysed by fructose-1,6-bisphosphatase II: BB28_06150.

Pyruvate oxidation, pyruvate => acetyl-CoA (module M00307, complete in this genome)
(1) Pyruvate + Thiamin diphosphate => 2-(alpha-Hydroxyethyl)thiamine diphosphate. Pyruvate + Thiamin diphosphate <=> 2-(alpha-Hydroxyethyl)thiamine diphosphate + CO2 (R00014, EC 1.2.4.1). Catalysed by pyruvate dehydrogenase E1 component: BB28_09705.
(2) 2-(alpha-Hydroxyethyl)thiamine diphosphate + Enzyme N6-(lipoyl)lysine <=> [Dihydrolipoyllysine-residue acetyltransferase] S-acetyldihydrolipoyllysine + Thiamin diphosphate (R03270, EC 1.2.4.1). Catalysed by pyruvate dehydrogenase E1 component: BB28_09705.
(3) [Dihydrolipoyllysine-residue acetyltransferase] S-acetyldihydrolipoyllysine <=> Acetyl-CoA + Enzyme N6-(dihydrolipoyl)lysine. Acetyl-CoA + Enzyme N6-(dihydrolipoyl)lysine <=> CoA + [Dihydrolipoyllysine-residue acetyltransferase] S-acetyldihydrolipoyllysine (R02569, EC 2.3.1.12). Catalysed by pyruvate dehydrogenase E2 component (dihydrolipoyllysine-residue acetyltransferase): BB28_10115.
* Alternative to steps 1-3: Pyruvate => Acetyl-CoA. Pyruvate + CoA + NAD+ <=> Acetyl-CoA + CO2 + NADH + H+ (R00209, EC 1.2.1.104). Catalysed by pyruvate dehydrogenase E1 component: BB28_09705; dihydrolipoyl dehydrogenase: BB28_21270; pyruvate dehydrogenase E2 component (dihydrolipoyllysine-residue acetyltransferase): BB28_10115. Alternatively: 2 Reduced ferredoxin + Acetyl-CoA + CO2 + 2 H+ <=> 2 Oxidized ferredoxin + Pyruvate + CoA (R01196, EC 1.2.7.11). Catalysed by 2-oxoglutarate/2-oxoacid ferredoxin oxidoreductase subunit alpha: BB28_08690; 2-oxoglutarate/2-oxoacid ferredoxin oxidoreductase subunit beta: BB28_08695.
(4) Enzyme N6-(dihydrolipoyl)lysine <=> Enzyme N6-(lipoyl)lysine. Enzyme N6-(dihydrolipoyl)lysine + NAD+ <=> Enzyme N6-(lipoyl)lysine + NADH + H+ (R07618, EC 1.8.1.4). Catalysed by dihydrolipoyl dehydrogenase: BB28_21270.

Glycolysis (Embden-Meyerhof pathway), glucose => pyruvate (module M00001, partly present)
(1) alpha-D-Glucose => alpha-D-Glucose 6-phosphate. Polyphosphate + alpha-D-Glucose <=> Polyphosphate + alpha-D-Glucose 6-phosphate (R02189, EC 2.7.1.63). Catalysed by polyphosphate glucokinase: BB28_15125.
(2) alpha-D-Glucose 6-phosphate <=> D-Fructose 6-phosphate (R13199, EC 5.3.1.9). Catalysed by glucose-6-phosphate isomerase: BB28_05245.
(3) D-Fructose 6-phosphate => D-Fructose 1,6-bisphosphate. ATP + D-Fructose 6-phosphate <=> ADP + D-Fructose 1,6-bisphosphate (R00756, EC 2.7.1.11). Catalysed by ATP-dependent phosphofructokinase / diphosphate-dependent phosphofructokinase: BB28_16815.
(4) D-Fructose 1,6-bisphosphate <=> Glycerone phosphate + D-Glyceraldehyde 3-phosphate. Reaction R01068 (BB28_21940), as in step 7 of module M00003.
(5) Glycerone phosphate <=> D-Glyceraldehyde 3-phosphate. Reaction R01015 (BB28_13850), as in step 6 of module M00003.
(6) D-Glyceraldehyde 3-phosphate <=> 3-Phospho-D-glyceroyl phosphate. Reaction R01061 (BB28_13860), as in step 5 of module M00003.
(7) 3-Phospho-D-glyceroyl phosphate <=> 3-Phospho-D-glycerate. Reaction R01512 (pgk), as in step 4 of module M00003.
(8) 3-Phospho-D-glycerate <=> 2-Phospho-D-glycerate. Reaction R01518 (gpmA), as in step 3 of module M00003.
(9) 2-Phospho-D-glycerate <=> Phosphoenolpyruvate. Reaction R00658.
(10) Phosphoenolpyruvate => Pyruvate. Reaction R00200.

Further reactions
* beta-D-Glucose => beta-D-Glucose 6-phosphate. Polyphosphate + beta-D-Glucose <=> Polyphosphate + beta-D-Glucose 6-phosphate (R02187, EC 2.7.1.63). Catalysed by polyphosphate glucokinase: BB28_15125.
* alpha-D-Glucose 6-phosphate <=> beta-D-Glucose 6-phosphate (R02739, EC 5.3.1.9). Catalysed by glucose-6-phosphate isomerase: BB28_05245.
* alpha-D-Glucose 6-phosphate <=> beta-D-Fructose 6-phosphate (R02740, EC 5.3.1.9). Catalysed by glucose-6-phosphate isomerase: BB28_05245.
* D-Fructose 6-phosphate <=> D-Fructose 1,6-bisphosphate. Diphosphate + D-Fructose 6-phosphate <=> Orthophosphate + D-Fructose 1,6-bisphosphate (R00764, EC 2.7.1.90). Catalysed by ATP-dependent phosphofructokinase / diphosphate-dependent phosphofructokinase: BB28_16815.
* Acetate => Acetyl-CoA. ATP + Acetate + CoA <=> AMP + Diphosphate + Acetyl-CoA (R00235, EC 6.2.1.1). Catalysed by acetyl-CoA synthetase: BB28_02130.
* Acetaldehyde <=> Acetate. Acetaldehyde + NAD+ + H2O <=> Acetate + NADH + H+ (R00710, EC 1.2.1.3). Catalysed by aldehyde dehydrogenase (NAD+): BB28_06045, BB28_22945, BB28_23505.
* Acetaldehyde <=> Acetate. Acetaldehyde + NADP+ + H2O <=> Acetate + NADPH + H+ (R00711, EC 1.2.1.-). Catalysed by aldehyde dehydrogenase: BB28_04400, BB28_13925.
* Ethanol <=> Acetaldehyde. Ethanol + NADP+ <=> Acetaldehyde + NADPH + H+ (R00746, EC 1.1.1.2). Catalysed by alcohol dehydrogenase (NADP+): BB28_07580, BB28_17205.
* Ethanol <=> Acetaldehyde. Ethanol + NAD+ <=> Acetaldehyde + NADH + H+ (R00754, EC 1.1.1.1). Catalysed by S-(hydroxymethyl)glutathione dehydrogenase / alcohol dehydrogenase: BB28_23280.
* D-Glucose 1-phosphate <=> alpha-D-Glucose 6-phosphate (R00959, EC 5.4.2.2). Catalysed by phosphoglucomutase: BB28_17605.

Modules complete in this genome
* Gluconeogenesis, oxaloacetate => fructose-6P (M00003)
* Pyruvate oxidation, pyruvate => acetyl-CoA (M00307)
